Pathway: Ubiquinone and other terpenoid-quinone biosynthesis - Bradyrhizobium barranii subsp. barranii
KEGG pathway bban00130
Organism: Bradyrhizobium barranii subsp. barranii (Prokaryotes > Bacteria > Alphaproteobacteria > Bradyrhizobium)
Genes are placed on KEGG's reference pathway by orthology. The organism may not use every step.
Class: Metabolism > Metabolism of cofactors and vitamins

## Ubiquinone biosynthesis, prokaryotes, chorismate (+ polyprenyl-PP) => ubiquinol (module M00117, partly present)
Step 1: Chorismate <=> 4-Hydroxybenzoate. Reaction R01302. No gene is listed for this step.
Step 2: 4-Hydroxybenzoate + all-trans-Polyprenyl diphosphate => 4-Hydroxy-3-polyprenylbenzoate. all-trans-Polyprenyl diphosphate + 4-Hydroxybenzoate <=> 4-Hydroxy-3-polyprenylbenzoate + Diphosphate (R05000, EC 2.5.1.39). Catalysed by 4-hydroxybenzoate polyprenyltransferase: ubiA (J4G43_008290).
Step 3: 4-Hydroxy-3-polyprenylbenzoate => 2-Polyprenylphenol. Reaction R04985. No gene is listed for this step.
Step 4: 2-Polyprenylphenol => 2-Polyprenyl-6-hydroxyphenol. Reaction R08768. No gene is listed for this step.
Step 5: 2-Polyprenyl-6-hydroxyphenol => 2-Polyprenyl-6-methoxyphenol. 2-Polyprenyl-6-hydroxyphenol + S-Adenosyl-L-methionine <=> 2-Polyprenyl-6-methoxyphenol + S-Adenosyl-L-homocysteine (R08769, EC 2.1.1.222). Catalysed by 2-polyprenyl-6-hydroxyphenyl methylase / 3-demethylubiquinone-9 3-methyltransferase: ubiG (J4G43_050395).
Step 6: 2-Polyprenyl-6-methoxyphenol => 2-Methoxy-6-all-trans-polyprenyl-1,4-benzoquinol. 2-Polyprenyl-6-methoxyphenol + Oxygen <=> 2-Methoxy-6-all-trans-polyprenyl-1,4-benzoquinol + H2O (R12658, EC 1.14.13.-). Catalysed by 2-octaprenyl-6-methoxyphenol hydroxylase: J4G43_001350, J4G43_027555.
Step 7: 2-Methoxy-6-all-trans-polyprenyl-1,4-benzoquinol => 5-Methoxy-2-methyl-3-(all-trans-polyprenyl)benzene-1,4-diol. S-Adenosyl-L-methionine + 2-Methoxy-6-all-trans-polyprenyl-1,4-benzoquinol <=> S-Adenosyl-L-homocysteine + 5-Methoxy-2-methyl-3-(all-trans-polyprenyl)benzene-1,4-diol (R09737, EC 2.1.1.201). Catalysed by demethylmenaquinone methyltransferase / 2-methoxy-6-polyprenyl-1,4-benzoquinol methylase: ubiE (J4G43_000405).
Step 8: 5-Methoxy-2-methyl-3-(all-trans-polyprenyl)benzene-1,4-diol => 3-Demethylubiquinol. Reaction R12067. No gene is listed for this step.
Step 9: 3-Demethylubiquinol => Ubiquinol. S-Adenosyl-L-methionine + 3-Demethylubiquinol <=> S-Adenosyl-L-homocysteine + Ubiquinol (R12657, EC 2.1.1.64). Catalysed by 2-polyprenyl-6-hydroxyphenyl methylase / 3-demethylubiquinone-9 3-methyltransferase: ubiG.

## Further reactions
* Demethylmenaquinol => Menaquinol. Demethylmenaquinol + S-Adenosyl-L-methionine <=> Menaquinol + S-Adenosyl-L-homocysteine (R09736, EC 2.1.1.163). Catalysed by demethylmenaquinone methyltransferase / 2-methoxy-6-polyprenyl-1,4-benzoquinol methylase: ubiE.
* Phylloquinone => Phylloquinol. Phylloquinone + NADH + H+ <=> Phylloquinol + NAD+ (R03816, EC 1.6.5.2). Catalysed by NAD(P)H dehydrogenase (quinone): wrbA (J4G43_008055), J4G43_030835.
* Menaquinone => Menaquinol. Menaquinone + H+ + NADH <=> Menaquinol + NAD+ (R02964, EC 1.6.5.2). Catalysed by NAD(P)H dehydrogenase (quinone): wrbA, J4G43_030835.
* 3-(4-Hydroxyphenyl)pyruvate => Homogentisate. 3-(4-Hydroxyphenyl)pyruvate + Oxygen <=> Homogentisate + CO2 (R02521, EC 1.13.11.27). Catalysed by 4-hydroxyphenylpyruvate dioxygenase: hppD (J4G43_003590).
* 4-Hydroxybenzoyl-CoA => 4-Hydroxybenzoate. 4-Hydroxybenzoyl-CoA + H2O <=> 4-Hydroxybenzoate + CoA (R01301, EC 3.1.2.23). Catalysed by 4-hydroxybenzoyl-CoA thioesterase: J4G43_019945, J4G43_047485.
* 2-Polyprenyl-6-methoxyphenol + Oxygen <=> 2-Polyprenyl-6-methoxy-1,4-benzoquinone + H2O (R08773, EC 1.14.13.-). Catalysed by 2-octaprenyl-6-methoxyphenol hydroxylase: J4G43_001350, J4G43_027555.
* 2-Polyprenyl-6-methoxy-1,4-benzoquinone + S-Adenosyl-L-methionine <=> 2-Polyprenyl-3-methyl-6-methoxy-1,4-benzoquinone + S-Adenosyl-L-homocysteine (R08774). Catalysed by demethylmenaquinone methyltransferase / 2-methoxy-6-polyprenyl-1,4-benzoquinol methylase: ubiE.
